One subsystem of KBase model GCF_000969885.1, a genome-scale metabolic model of Methanosarcina thermophila TM-1: 3 reactions and 1 gene.
The model file names no subsystems; reactions are grouped by the subsystem or pathway that their identifiers have in BiGG, VMH, KEGG or MetaCyc, so a group may be only a fragment of its pathway.

- 2-Oxoglutarate + L-Isoleucine <=> L-Glutamate + 3MOP in the cytosol. L-Isoleucine:2-oxoglutarate aminotransferase (EC 2.6.1.42), encoded by ilvE.
- 2-Oxoglutarate + L-Valine <=> L-Glutamate + 3-Methyl-2-oxobutanoate in the cytosol. L-Valine:2-oxoglutarate aminotransferase (EC 2.6.1.42, 2.6.1.6), encoded by ilvE.
- 2-Oxoglutarate + L-Leucine <=> L-Glutamate + 4MOP in the cytosol. L-Leucine:2-oxoglutarate aminotransferase (EC 2.6.1.42, 2.6.1.6, 2.6.1.67), encoded by ilvE.

Subsystem: Valine, leucine and isoleucine degradation